Peptidyl-diphthamide biosynthesis in Halobaculum saliterrae

Class: Protein modification. Proteins placed by automatic annotation (unreviewed entries).

Member: diphthine synthase (EC 2.1.1.98). Genes: dphB (GRX01_11070, A0A6B0SSG6)
  2-[(3S)-amino-3-carboxypropyl]-L-histidyl-[translation elongation factor 2] + 3 S-adenosyl-L-methionine = diphthine-[translation elongation factor 2] + 3 S-adenosyl-L-homocysteine + 3 H(+) [RHEA:36415]
Member: 2-(3-amino-3-carboxypropyl)histidine synthase (EC 2.5.1.108). Genes: dph2 (GRX01_06100, A0A6B0SW64)
  L-histidyl-[translation elongation factor 2] + S-adenosyl-L-methionine = 2-[(3S)-amino-3-carboxypropyl]-L-histidyl-[translation elongation factor 2] + S-methyl-5'-thioadenosine + H(+) [RHEA:36783]
